Exopolysaccharide biosynthesis - Sphingomonas daechungensis
KEGG pathway sdh00543
Organism: Sphingomonas daechungensis (Prokaryotes > Bacteria > Alphaproteobacteria > Sphingomonas)
Genes are placed on KEGG's reference pathway by orthology. The organism may not use every step.
Only part of this genome's gene assignments is listed here.
Class: Metabolism > Glycan biosynthesis and metabolism

Genes:
* H9L15_13610: hypothetical protein [K00640; EC 2.3.1.30]
